Alanine and aspartate metabolism in Bacteroides clarus ERR2221196
Subsystem of AGORA2 Bacteroides clarus ERR2221196, a genome-scale metabolic model of Bacteroides clarus ERR2221196, version 2.01. It holds 12 reactions and 16 genes.

reaction | equation | compartment | EC | gene rule | PMID
ALAALA: D-alanine--D-alanine ligase (EC 6.3.2.4) | 2 D-alanine + ATP -> ADP + D-Alanyl-D-alanine + H+ + phosphate | cytosol | 6.3.2.4 | Bacteroides_clarus_ERR2221196.RAST.CDS.1855 | -
ALAALAD: D-alanine-D-alanine dipeptidase | D-Alanyl-D-alanine + H2O -> 2 D-alanine | cytosol | 3.4.13.22 | Bacteroides_clarus_ERR2221196.RAST.CDS.2411 | -
ALAR: Alanine Racemase | L-alanine <-> D-alanine | cytosol | 5.1.1.1 | Bacteroides_clarus_ERR2221196.RAST.CDS.3290 | -
ALAD_R: Alanine dehydrogenase (EC 1.4.1.1) | L-alanine + H2O + NAD+ <-> H+ + NADH + Ammonium + Pyruvate | cytosol | 1.4.1.1 | Bacteroides_clarus_ERR2221196.RAST.CDS.1137 | -
ARGSL: Argininosuccinate Lyase | N(omega)-(L-Arginino)succinate <-> L-arginine + Fumarate | cytosol | 4.3.2.1 | Bacteroides_clarus_ERR2221196.RAST.CDS.1824 | -
ARGSS: Argininosuccinate Synthase | L-aspartate + ATP + L-citrulline -> AMP + N(omega)-(L-Arginino)succinate + H+ + Diphosphate | cytosol | 6.3.4.5 | Bacteroides_clarus_ERR2221196.RAST.CDS.1815 | -
ASNS1: Asparagine Synthase (Glutamine-Hydrolysing) | L-aspartate + ATP + L-glutamine + H2O -> AMP + L-asparagine + L-glutamate + H+ + Diphosphate | cytosol | 6.3.5.4 | Bacteroides_clarus_ERR2221196.RAST.CDS.426 | -
r0127: L-Asparagine Amidohydrolase / Cyanoamino Acid Metabolism / Nitrogen Metabolism Ec:3.5.1.1 Ec:3.5.1.38 | L-asparagine + H2O -> L-aspartate + Ammonium | cytosol | 3.5.1.38 | Bacteroides_clarus_ERR2221196.RAST.CDS.770 or (Bacteroides_clarus_ERR2221196.RAST.CDS.1063 or Bacteroides_clarus_ERR2221196.RAST.CDS.353) | -
ASNS2: asparagine synthetase | L-aspartate + ATP + Ammonium -> AMP + L-asparagine + H+ + Diphosphate | cytosol | 6.3.1.1 | Bacteroides_clarus_ERR2221196.RAST.CDS.3166 | -
ASP4DC: L-aspartate 4-carboxy-lyase (L-alanine-forming) | L-aspartate + H+ <-> L-alanine + CO2 | cytosol | 4.1.1.12 | Bacteroides_clarus_ERR2221196.RAST.CDS.82 | -
ASPT: L-aspartase | L-aspartate -> Fumarate + Ammonium | cytosol | 4.3.1.1 | Bacteroides_clarus_ERR2221196.RAST.CDS.772 | -
ASPTA: Aspartate Transaminase | 2-Oxoglutarate + L-aspartate <-> L-glutamate + Oxaloacetate | cytosol | 2.6.1.1 | (Bacteroides_clarus_ERR2221196.RAST.CDS.274 or Bacteroides_clarus_ERR2221196.RAST.CDS.1686 or Bacteroides_clarus_ERR2221196.RAST.CDS.3021) or Bacteroides_clarus_ERR2221196.RAST.CDS.3021 | -